5-phospho-alpha-D-ribose 1-diphosphate biosynthesis in Cupriavidus cauae

Class: Metabolic intermediate biosynthesis. Proteins placed by automatic annotation (unreviewed entries).

Sub-pathway: 5-phospho-alpha-D-ribose 1-diphosphate from D-ribose 5-phosphate (route I)
Step 1 of 1: ribose-phosphate diphosphokinase (EC 2.7.6.1). Genes: prs (F1599_23300, A0A5M8A625)
  D-ribose 5-phosphate + ATP = 5-phospho-alpha-D-ribose 1-diphosphate + AMP + H(+) [RHEA:15609]

Sub-pathway: 5-phospho-alpha-D-ribose 1-diphosphate from D-ribose 5-phosphate (route II)
Step 3 of 3: ribose 1,5-bisphosphate phosphokinase (EC 2.7.4.23). Genes: phnN (F1599_17275, A0A5M8AAT4)
  alpha-D-ribose 1,5-bisphosphate + ATP = 5-phospho-alpha-D-ribose 1-diphosphate + ADP [RHEA:20109]
